Target: Dazap2
Organism: Rattus norvegicus (translated from human by orthology)
Evidence: text mining, prediction, high-throughput screens or automatic expansion of pathway diagrams; not curated as such by hand
Identifier: P60486
Protein name: DAZ-associated protein 2

Text-mined or predicted regulation:
Transcription factors without a cited paper, each regulates transcription of Dazap2: A0A8I5ZRK7, Brf2 [ReMap, DoRothEA confidence D]; Egr1, Ets1, Fos, Tfap2c [PAZAR, DoRothEA confidence D]